Peptidoglycan biosynthesis in Micromonas pusilla CCMP1545

Class: Cell wall biogenesis. Proteins placed by automatic annotation (unreviewed entries).

Member: UDP-N-acetylmuramate dehydrogenase (EC 1.3.1.98). Genes: MICPUCDRAFT_11102 (C1N9U3)
  UDP-N-acetyl-alpha-D-muramate + NADP(+) = UDP-N-acetyl-3-O-(1-carboxyvinyl)-alpha-D-glucosamine + NADPH + H(+) [RHEA:12248]
Member: UDP-N-acetylmuramate--L-alanine ligase (EC 6.3.2.8). Genes: MICPUCDRAFT_55468 (C1MKU9)
  UDP-N-acetyl-alpha-D-muramate + L-alanine + ATP = UDP-N-acetyl-alpha-D-muramoyl-L-alanine + ADP + phosphate + H(+) [RHEA:23372]
Other members. Genes: MICPUCDRAFT_55685 (C1MLE6)
